Organism: Oscillibacter hominis. Proteins placed by automatic annotation (unreviewed entries).

Other members. Genes: efp (H8790_04820, A0A7G9B711)

Pathway: polypeptide chain elongation (protein biosynthesis) in Oscillibacter hominis.
